# Protein translocation > nucleus > nucleocytoplasmic transport > cargo receptor activities > import karyopherin (IMB3)

Organism: Carica papaya
Source: MapMan bin assignment (PLAZA 5.0)

Genes assigned to this bin (1):
- Cpa.g.sc119.54

Identifier: 23.5.1.2.4
Parent bin: Protein translocation > nucleus > nucleocytoplasmic transport > cargo receptor activities
